Vitamin B2 metabolism in Citrobacter amalonaticus YG6
Subsystem of AGORA2 Citrobacter amalonaticus YG6, a genome-scale metabolic model of Citrobacter amalonaticus YG6, version 2.01. It holds 13 reactions and 14 genes.

1. 3,4-Dihydroxy-2-butanone-4-phosphate synthase (DB4PS), EC 4.1.99.12
   D-ribulose 5-phosphate(2-) → 3,4-dihydroxy-2-butanone 4-phosphate + Formate + H+  (cytosol)
   Genes: Citrobacter_amalonaticus_YG6__.RAST.CDS.68 and Citrobacter_amalonaticus_YG6__.RAST.CDS.3207

2. riboflavin synthase (RBFSa), EC 2.5.1.9
   4-(1-D-Ribitylamino)-5-aminouracil + 3,4-dihydroxy-2-butanone 4-phosphate → 6,7-Dimethyl-8-(1-D-ribityl)lumazine + 2 H2O + phosphate  (cytosol)
   Genes: Citrobacter_amalonaticus_YG6__.RAST.CDS.1814

3. riboflavin synthase (RBFSb), EC 2.5.1.9
   2 6,7-Dimethyl-8-(1-D-ribityl)lumazine → 4-(1-D-Ribitylamino)-5-aminouracil + Riboflavin  (cytosol)
   Genes: Citrobacter_amalonaticus_YG6__.RAST.CDS.2779

4. Riboflavin Kinase (RBFK), EC 2.7.1.26
   ATP + Riboflavin → ADP + FMN + H+  (cytosol)
   Genes: Citrobacter_amalonaticus_YG6__.RAST.CDS.3478 and Citrobacter_amalonaticus_YG6__.RAST.CDS.3478

5. FMN Adenylyltransferase (FMNAT), EC 2.7.7.2
   ATP + FMN + H+ → FAD + Diphosphate  (cytosol)
   Genes: Citrobacter_amalonaticus_YG6__.RAST.CDS.3478 and Citrobacter_amalonaticus_YG6__.RAST.CDS.3478

6. FMN reductase (FMNRx), EC 1.5.1.29
   FMN + H+ + NADH → Reduced FMN + NAD+  (cytosol)
   Genes: Citrobacter_amalonaticus_YG6__.RAST.CDS.2340

7. Ferroxidase (FERO), EC 1.16.3.1
   4 Fe2+ + 4 H+ + O2 → 4 Fe3+ + 2 H2O  (cytosol)
   Genes: Citrobacter_amalonaticus_YG6__.RAST.CDS.2213

8. GTP cyclohydrolase II (GTPCII), EC 3.5.4.25
   GTP + 3 H2O → 2,5-Diamino-6-hydroxy-4-(5-phosphoribosylamino)-pyrimidine + Formate + 2 H+ + Diphosphate  (cytosol)
   Genes: Citrobacter_amalonaticus_YG6__.RAST.CDS.3207

9. diaminohydroxyphosphoribosylaminopyrimidine deaminase (DHPPDA), EC 3.5.4.26
   2,5-Diamino-6-hydroxy-4-(5-phosphoribosylamino)-pyrimidine + H2O + H+ → 5-Amino-6-(5-phosphoribosylamino)uracil + Ammonium  (cytosol)
   Genes: Citrobacter_amalonaticus_YG6__.RAST.CDS.1813 and Citrobacter_amalonaticus_YG6__.RAST.CDS.1813

10. 5-amino-6-(5-phosphoribosylamino)uracil reductase (APRAUR), EC 1.1.1.193
   5-Amino-6-(5-phosphoribosylamino)uracil + H+ + NADPH → 5-Amino-6-(5-phosphoribitylamino)uracil + NADP+  (cytosol)
   Genes: Citrobacter_amalonaticus_YG6__.RAST.CDS.1813

11. pyrimidine phosphatase (PMDPHT), EC 3.1.3.-
   5-Amino-6-(5-phosphoribitylamino)uracil + H2O → 4-(1-D-Ribitylamino)-5-aminouracil + phosphate  (cytosol)

12. GTP diphosphokinase (GTPDPK), EC 2.7.6.5
   ATP + GTP → AMP + Guanosine 3-diphosphate 5-triphosphate + H+  (cytosol)
   Genes: Citrobacter_amalonaticus_YG6__.RAST.CDS.391 or Citrobacter_amalonaticus_YG6__.RAST.CDS.634 or Citrobacter_amalonaticus_YG6__.RAST.CDS.4177

13. 5-Nucleotidase (dTMP) (NTD5_a), EC 3.1.3.35, 3.1.3.5, 3.1.3.89
   H2O + NMN → phosphate + N-Ribosylnicotinamide  (cytosol)
   Genes: (Citrobacter_amalonaticus_YG6__.RAST.CDS.1890 or Citrobacter_amalonaticus_YG6__.RAST.CDS.3924) or Citrobacter_amalonaticus_YG6__.RAST.CDS.4770

Genes: Citrobacter_amalonaticus_YG6__.RAST.CDS.1813, Citrobacter_amalonaticus_YG6__.RAST.CDS.68, Citrobacter_amalonaticus_YG6__.RAST.CDS.3207, Citrobacter_amalonaticus_YG6__.RAST.CDS.2213, Citrobacter_amalonaticus_YG6__.RAST.CDS.3478, Citrobacter_amalonaticus_YG6__.RAST.CDS.2340, Citrobacter_amalonaticus_YG6__.RAST.CDS.391, Citrobacter_amalonaticus_YG6__.RAST.CDS.634, Citrobacter_amalonaticus_YG6__.RAST.CDS.4177, Citrobacter_amalonaticus_YG6__.RAST.CDS.1890, Citrobacter_amalonaticus_YG6__.RAST.CDS.3924, Citrobacter_amalonaticus_YG6__.RAST.CDS.4770, Citrobacter_amalonaticus_YG6__.RAST.CDS.1814, Citrobacter_amalonaticus_YG6__.RAST.CDS.2779